Organism: Citrus clementina
Source: MapMan bin assignment (PLAZA 5.0)

Genes assigned to this bin (2):
- LOC18047730 (30S ribosomal protein S21, chloroplastic)
- LOC18052613 (30S ribosomal protein S21, chloroplastic)

MapMan bin: Protein biosynthesis > organelle machinery > mitochondrial ribosome > small ribosomal subunit proteome > component mtRPS21 or psRPS21
Identifier: 17.7.1.2.18
Parent bin: Protein biosynthesis > organelle machinery > mitochondrial ribosome > small ribosomal subunit proteome
